Pathway: Viral life cycle - HIV-1 - Weissella ceti WS74
KEGG pathway wct03250
Organism: Weissella ceti WS74 (Prokaryotes > Bacteria > Bacilli > Weissella)
Genes are placed on KEGG's reference pathway by orthology. The organism may not use every step.
Class: Genetic Information Processing > Information processing in viruses

Genes
  WS74_0187: Peptidyl-prolyl cis-trans isomerase [K03767; EC 5.2.1.8]
